Phospholipid metabolism in Faecalicatena orotica

Class: Lipid metabolism. Proteins placed by automatic annotation (unreviewed entries).

Member: acyl phosphate:glycerol-3-phosphate acyltransferase (EC 2.3.1.275). Genes: plsY (A8806_10179, A0A2Y9BBG8), plsY (A8806_11842, A0A2Y9BMK3)
  an acyl phosphate + sn-glycerol 3-phosphate = a 1-acyl-sn-glycero-3-phosphate + phosphate [RHEA:34075]
Member: phosphate acyltransferase (EC 2.3.1.274). Genes: plsX (A8806_10169, A0A2Y9BBG3)
  a fatty acyl-[ACP] + phosphate = an acyl phosphate + holo-[ACP] [RHEA:42292]
